UMP biosynthesis via de novo pathway in Polynucleobacter meluiroseus

Class: Pyrimidine metabolism. Proteins placed by automatic annotation (unreviewed entries).

Sub-pathway: (S)-dihydroorotate from bicarbonate
Step 1 of 3: carbamoyl-phosphate synthase (glutamine-hydrolyzing) (EC 6.3.5.5); glutaminase (EC 3.5.1.2). Genes: carA (SAMN06295945_0796, A0A240DZ54)
  hydrogencarbonate + L-glutamine + 2 ATP + H2O = carbamoyl phosphate + L-glutamate + 2 ADP + phosphate + 2 H(+) [RHEA:18633]
  L-glutamine + H2O = L-glutamate + NH4(+) [RHEA:15889]
Step 1 of 3: carbamoyl-phosphate synthase (glutamine-hydrolyzing) (EC 6.3.5.5); carbamoyl-phosphate synthase (ammonia) (EC 6.3.4.16). Genes: carB (SAMN06295945_0797, A0A240E1W4)
  hydrogencarbonate + L-glutamine + 2 ATP + H2O = carbamoyl phosphate + L-glutamate + 2 ADP + phosphate + 2 H(+) [RHEA:18633]
  hydrogencarbonate + NH4(+) + 2 ATP = carbamoyl phosphate + 2 ADP + phosphate + 2 H(+) [RHEA:18029]
Step 2 of 3: aspartate carbamoyltransferase (EC 2.1.3.2). Genes: pyrB (SAMN06295945_1403, A0A240E2E0)
  carbamoyl phosphate + L-aspartate = N-carbamoyl-L-aspartate + phosphate + H(+) [RHEA:20013]
Step 3 of 3: dihydroorotase (EC 3.5.2.3). Genes: pyrC (SAMN06295945_0183, A0A240E059)
  (S)-dihydroorotate + H2O = N-carbamoyl-L-aspartate + H(+) [RHEA:24296]

Sub-pathway: orotate from (S)-dihydroorotate (quinone route)
Step 1 of 1: dihydroorotate dehydrogenase (quinone) (EC 1.3.5.2). Genes: pyrD (SAMN06295945_0834, A0A240DZX3)
  (S)-dihydroorotate + a quinone = orotate + a quinol [RHEA:30187]

Sub-pathway: UMP from orotate
Step 1 of 2: orotate phosphoribosyltransferase (EC 2.4.2.10). Genes: pyrE (SAMN06295945_0064, A0A240DX35)
  orotidine 5'-phosphate + diphosphate = orotate + 5-phospho-alpha-D-ribose 1-diphosphate [RHEA:10380]
Step 2 of 2: orotidine-5'-phosphate decarboxylase (EC 4.1.1.23). Genes: pyrF (SAMN06295945_1376, A0A240E250)
  orotidine 5'-phosphate + H(+) = UMP + CO2 [RHEA:11596]
